Styrene degradation in Marinomonas sp. (strain MWYL1)
Subsystem of Path2Models BMID000000141885, a genome-scale metabolic model of Marinomonas sp. (strain MWYL1). It holds 10 reactions and 23 genes.
The model assigns no subsystems; reactions are grouped by the KEGG pathway of their KEGG reaction, so a group may be only a fragment of its pathway. Arrows are two-way because the pipeline did not curate directions.

reaction | equation | compartment | EC | gene rule | PMID
MNXR3379_i: 4-Maleylacetoacetate cis-trans-isomerase | 4-maleylacetoacetate <-> 4-fumarylacetoacetate(2-) | intracellular | 5.2.1.2 | Mmwyl1_2736 or MetaCyc_GHKD_2736_MONOMER or MetaCyc_GHKD_2798_MONOMER | -
MNXR2339_i: 4-fumarylacetoacetate fumarylhydrolase | H2O + 4-fumarylacetoacetate(2-) <-> H(+) + acetoacetate + fumarate(2-) | intracellular | 3.7.1.2 | Mmwyl1_2735 or Mmwyl1_3138 or MetaCyc_GHKD_2738_MONOMER or MetaCyc_GHKD_3200_MONOMER or MetaCyc_GHKD_3691_MONOMER or MetaCyc_GHKD_2797_MONOMER | -
MNXR2959_i: Homogentisate:oxygen 1,2-oxidoreductase (decyclizing) | H(+) + 4-maleylacetoacetate <-> homogentisate + dioxygen | intracellular | 1.13.11.5 | Mmwyl1_2738 or MetaCyc_GHKD_2800_MONOMER | -
MNXR652_i: Phenylacetaldehyde:NAD+ oxidoreductase | H2O + phenylacetaldehyde + NAD(+) <-> 2 H(+) + NADH(2-) + phenylacetate | intracellular | 1.2.1.39, 1.2.1.5 | Mmwyl1_4031 | -
MNXR706_i: 2-phenylacetamide amidohydrolase | H(+) + H2O + 2-phenylacetamide <-> H(+) + NH4(+) + phenylacetate | intracellular | 3.5.1.4 | Mmwyl1_3197 | -
MNXR55043_i: R05551 | H2O + acrylamide <-> acrylate + NH4(+) | intracellular | 3.5.1.4, 3.5.1.49 | Mmwyl1_3197 or MetaCyc_GHKD_362_MONOMER or MetaCyc_GHKD_451_MONOMER or MetaCyc_GHKD_1849_MONOMER or MetaCyc_GHKD_3918_MONOMER or MetaCyc_GHKD_1958_MONOMER or MetaCyc_GHKD_3259_MONOMER or MetaCyc_GHKD_3268_MONOMER | -
MNXR16161_i: R05509 | acetate + acryloyl-CoA(4-) <-> acrylate + acetyl-CoA(4-) | intracellular | 2.8.3.12 | Mmwyl1_3046 or Mmwyl1_3047 | -
MNXR16160_i: R05508 | (S)-lactate + acetyl-CoA(4-) <-> lactoyl-CoA(4-) + acetate | intracellular | 2.8.3.1 | Mmwyl1_3022 | -
MNXR9964_i: Acrylonitrile aminohydrolase | H(+) + 2 H2O + acrylonitrile <-> H(+) + acrylate + NH4(+) | intracellular | 3.5.5.1, 3.5.5.5, 3.5.5.7 | - | -
MNXR11690_i: acrylamide hydro-lyase | H2O + acrylonitrile <-> acrylamide | intracellular | 4.2.1.66, 4.2.1.84 | - | -

Genes: Mmwyl1_2736, MetaCyc_GHKD_2736_MONOMER, MetaCyc_GHKD_2798_MONOMER, Mmwyl1_2738, MetaCyc_GHKD_2800_MONOMER, Mmwyl1_2735, Mmwyl1_3138, MetaCyc_GHKD_2738_MONOMER, MetaCyc_GHKD_3200_MONOMER, MetaCyc_GHKD_3691_MONOMER, MetaCyc_GHKD_2797_MONOMER, Mmwyl1_4031, Mmwyl1_3197, Mmwyl1_3022, Mmwyl1_3046, Mmwyl1_3047, MetaCyc_GHKD_362_MONOMER, MetaCyc_GHKD_451_MONOMER, MetaCyc_GHKD_1849_MONOMER, MetaCyc_GHKD_3918_MONOMER, MetaCyc_GHKD_1958_MONOMER, MetaCyc_GHKD_3259_MONOMER, MetaCyc_GHKD_3268_MONOMER